LPS lipid A biosynthesis in Maritimibacter harenae

Class: Bacterial outer membrane biogenesis. Proteins placed by automatic annotation (unreviewed entries).

Member: UDP-N-acetylglucosamine diphosphorylase (EC 2.7.7.23); glucosamine-1-phosphate N-acetyltransferase (EC 2.3.1.157). Genes: glmU (GQE99_13390, A0A845M0Z9)
  N-acetyl-alpha-D-glucosamine 1-phosphate + UTP + H(+) = UDP-N-acetyl-alpha-D-glucosamine + diphosphate [RHEA:13509]
  alpha-D-glucosamine 1-phosphate + acetyl-CoA = N-acetyl-alpha-D-glucosamine 1-phosphate + CoA + H(+) [RHEA:13725]
